Chorismate biosynthesis in Leucobacter aridicollis

Class: Metabolic intermediate biosynthesis. Proteins placed by automatic annotation (unreviewed entries).

Sub-pathway: chorismate from D-erythrose 4-phosphate and phosphoenolpyruvate
Step 1 of 7: 3-deoxy-7-phosphoheptulonate synthase (EC 2.5.1.54). Genes: BJ960_001325 (A0A852RIL4)
  D-erythrose 4-phosphate + phosphoenolpyruvate + H2O = 7-phospho-2-dehydro-3-deoxy-D-arabino-heptonate + phosphate [RHEA:14717]
Step 2 of 7: 3-dehydroquinate synthase (EC 4.2.3.4). Genes: aroB (BJ960_001670, A0A852R2I9)
  7-phospho-2-dehydro-3-deoxy-D-arabino-heptonate = 3-dehydroquinate + phosphate [RHEA:21968]
Step 3 of 7: 3-dehydroquinate dehydratase (EC 4.2.1.10). Genes: aroQ (BJ960_000963, A0A852RB90)
  3-dehydroquinate = 3-dehydroshikimate + H2O [RHEA:21096]
Step 5 of 7: shikimate kinase (EC 2.7.1.71). Genes: aroK (BJ960_001671, A0A852R7J4)
  shikimate + ATP = 3-phosphoshikimate + ADP + H(+) [RHEA:13121]
Step 6 of 7: 3-phosphoshikimate 1-carboxyvinyltransferase (EC 2.5.1.19). Genes: aroA (BJ960_001130, A0A852R187)
  3-phosphoshikimate + phosphoenolpyruvate = 5-O-(1-carboxyvinyl)-3-phosphoshikimate + phosphate [RHEA:21256]
Step 7 of 7: chorismate synthase (EC 4.2.3.5). Genes: aroC (BJ960_001672, A0A852R8X2)
  5-O-(1-carboxyvinyl)-3-phosphoshikimate = chorismate + phosphate [RHEA:21020]
